Heparan sulfate biosynthesis in Octodon degus

Class: Glycan metabolism. Proteins placed by automatic annotation (unreviewed entries).

Member: [heparan sulfate]-glucosamine N-sulfotransferase (EC 2.8.2.8). Genes: Ndst1 (A0A6P6EFM0)
  alpha-D-glucosaminyl-[heparan sulfate](n) + 3'-phosphoadenylyl sulfate = N-sulfo-alpha-D-glucosaminyl-[heparan sulfate](n) + adenosine 3',5'-bisphosphate + 2 H(+) [RHEA:21980]
Member: protein xylosyltransferase (EC 2.4.2.26). Genes: Xylt2 (A0A6P3F7V9), Xylt1 (A0A6P6DKA0)
  L-seryl-[protein] + UDP-alpha-D-xylose = 3-O-(beta-D-xylosyl)-L-seryl-[protein] + UDP + H(+) [RHEA:50192]
Other members. Genes: Ndst4 (A0A6P3FA56), Ndst2 (A0A6P3VBT0), Ndst3 (A0A6P3VEA5)
